A KEGG organism pathway
Organism: Augochlora pura (Eukaryotes > Animals > Insects > Hymenoptera)
Genes are placed on KEGG's reference pathway by orthology. The organism may not use every step.
Only part of this genome's gene assignments is listed here.

Genes
  144476500: ubiquitin-conjugating enzyme E2 R [K02207; EC 2.3.2.23]
  Rpl40 (144469996): ubiquitin-large subunit ribosomal protein L40e [K02927]
  Rps27a (144470789): ubiquitin-small subunit ribosomal protein S27Ae [K02977]
  Skpa (144476628): S-phase kinase-associated protein 1 [K03094]
  144478916: TNF receptor-associated factor 6 [K03175; EC 2.3.2.27]
  Uba1 (144474564): ubiquitin-activating enzyme E1 [K03178; EC 6.2.1.45]
  Cul1 (144469093): cullin 1 [K03347]
  Shtd (144478804): anaphase-promoting complex subunit 1 [K03348]
  Morula (144470611): anaphase-promoting complex subunit 2 [K03349]
  Cdc27 (144471009): anaphase-promoting complex subunit 3 [K03350]
  Ida (144472245): anaphase-promoting complex subunit 5 [K03352]
  Cdc16 (144470474): anaphase-promoting complex subunit 6 [K03353]
  Apc7 (144472878): anaphase-promoting complex subunit 7 [K03354]
  Apc10 (144472685): anaphase-promoting complex subunit 10 [K03357]
  144479069: anaphase-promoting complex subunit 12 [K03359]
  Slmb (144468183): F-box and WD-40 domain protein 1/11 [K03362]
  Fzy (144475803): cell division cycle 20, cofactor of APC complex [K03363]
  Roc1a (144472859): E3 ubiquitin-protein ligase RBX1 [K03868; EC 2.3.2.32]
  Cul3 (144475238): cullin 3 [K03869]
  Eloc (144470223): elongin-C [K03872]
  144476599: E3 ubiquitin-protein ligase SIAH1 [K04506; EC 2.3.2.27]
  Ubc10 (144475243): ubiquitin-conjugating enzyme E2 L3 [K04552; EC 2.3.2.23]
  144475245: ubiquitin-conjugating enzyme E2 L3 [K04552; EC 2.3.2.23]
  144472104: ubiquitin-conjugating enzyme E2 J2 [K04554; EC 2.3.2.23]
  Ubc4 (144472128): ubiquitin-conjugating enzyme (huntingtin interacting protein 2) [K04649; EC 2.3.2.23]
  Su(var)2-10 (144478820): E3 SUMO-protein ligase PIAS1 [K04706; EC 2.3.2.-]
  Eff (144470579): ubiquitin-conjugating enzyme E2 D [K06689; EC 2.3.2.23]
  Ubi-p63e (144476562): ubiquitin B/C [K08770]
  Stub1 (144468468): STIP1 homology and U-box containing protein 1 [K09561; EC 2.3.2.27]
  Rchy1 (144472323): RING finger and CHY zinc finger domain-containing protein 1 [K10144; EC 2.3.2.27]
  Ago (144472059): F-box and WD-40 domain protein 7 [K10260]
  Abo (144474005): de-etiolated-1 [K10571]
  Ube2g1 (144472983): ubiquitin-conjugating enzyme E2 G1 [K10575; EC 2.3.2.23]
  Ubce2h (144472745): ubiquitin-conjugating enzyme E2 H [K10576; EC 2.3.2.23]
  Lwr (144474743): ubiquitin-conjugating enzyme E2 I [K10577]
  Ubce2m (144476638): ubiquitin-conjugating enzyme E2 M [K10579; EC 2.3.2.34]
  144469624: ubiquitin-conjugating enzyme E2 N [K10580; EC 2.3.2.23]
  Bruce (144468255): baculoviral IAP repeat-containing protein 6 (apollon) [K10586; EC 2.3.2.23]
  144474251: ubiquitin-protein ligase E3 B [K10588; EC 2.3.2.26]
  Ctrip (144477613): E3 ubiquitin-protein ligase TRIP12 [K10590; EC 2.3.2.26]
  Hyd (144474988): E3 ubiquitin-protein ligase EDD1 [K10593; EC 2.3.2.26]
  Ube4b (144475264): ubiquitin conjugation factor E4 B [K10597; EC 2.3.2.27]
  Prp19 (144474070): pre-mRNA-processing factor 19 [K10599; EC 2.3.2.27]
  Sip3 (144469504): E3 ubiquitin-protein ligase synoviolin [K10601; EC 2.3.2.27]
  144474358: tripartite motif-containing protein 37 [K10608; EC 2.3.2.27]
  Cul4 (144475684): cullin 4 [K10609]
  Pic (144469268): DNA damage-binding protein 1 [K10610]
  Uba3 (144470046): NEDD8-activating enzyme E1 [K10686; EC 6.2.1.64]
  144474172: anaphase-promoting complex subunit 15 [K25228]

The pathway described above: Ubiquitin mediated proteolysis - Augochlora pura
KEGG pathway apur04120
Class: Genetic Information Processing > Folding, sorting and degradation

Protein ubiquitination plays an important role in eukaryotic cellular processes. It mainly functions as a signal for 26S proteasome dependent protein degradation. The addition of ubiquitin to proteins being degraded is performed by a reaction cascade consisting of three enzymes, named E1 (ubiquitin activating enzyme), E2 (ubiquitin conjugating enzyme), and E3 (ubiquitin ligase). Each E3 has specificity to its substrate, or proteins to be targeted by ubiquitination. Many E3s are discovered in eukaryotes and they are classified into four types: HECT type, U-box type, single RING-finger type, and multi-subunit RING-finger type. Multi-subunit RING-finger E3s are exemplified by cullin-Rbx E3s and APC/C. They consist of a RING-finger-containing subunit (RBX1 or RBX2) that functions to bind E2s, a scaffold-like cullin molecule, adaptor proteins, and a target recognizing subunit that binds substrates.
